Organism: Danio rerio

Receptors in cell-cell communication lists:
[this ligand]: listed by CellChatDB, ConnectomeDB2025; [this ligand] signalling; cell-cell contact; KEGG: mmu04514; inferred from the human pair; PMID 37542466
mpzl1l: listed by CellChatDB; [this ligand] signalling; cell-cell contact; KEGG: mmu04514

Ligand: mpz